Organism: Flavobacterium aciduliphilum. Proteins placed by automatic annotation (unreviewed entries).

Sub-pathway: glycine from L-threonine
Step 2 of 2: glycine C-acetyltransferase (EC 2.3.1.29). Genes: kbl (CLV55_10894, A0A328YL67)
  glycine + acetyl-CoA = (2S)-2-amino-3-oxobutanoate + CoA [RHEA:20736]

Pathway: L-threonine degradation via oxydo-reductase pathway (amino-acid degradation) in Flavobacterium aciduliphilum.
